LPS lipid A biosynthesis in Flavobacterium cupreum

Class: Bacterial outer membrane biogenesis. Proteins placed by automatic annotation (unreviewed entries).

Member: UDP-3-O-(3-hydroxymyristoyl)glucosamine N-acyltransferase (EC 2.3.1.191). Genes: lpxD (D0817_19535, A0A434A3A4), lpxD (D0817_04490, A0A434AC60)
  a UDP-3-O-[(3R)-3-hydroxyacyl]-alpha-D-glucosamine + a (3R)-hydroxyacyl-[ACP] = a UDP-2-N,3-O-bis[(3R)-3-hydroxyacyl]-alpha-D-glucosamine + holo-[ACP] + H(+) [RHEA:53836]
